Secondary metabolism > terpenoids > isoprenyl diphosphate biosynthesis > isoprenyl diphosphate synthase (IDS)
Oryza alta, MapMan bin assignment (PLAZA 5.0)

Identifier: 9.1.3.3
Parent bin: Secondary metabolism > terpenoids > isoprenyl diphosphate biosynthesis

Genes assigned to this bin (4):
GWHGAZTO040337, GWHGAZTO044742, GWHGAZTO054195, GWHGAZTO092255
